Steroid biosynthesis - Lytechinus variegatus (green sea urchin)
KEGG pathway lvg00100
Organism: Lytechinus variegatus (green sea urchin) (Eukaryotes > Animals > other Deuterostomes > Echinoderms)
Derived from the reference map by orthology, which does not show that the pathway is active here.
Class: Metabolism > Lipid metabolism

## Cholesterol biosynthesis, FPP => cholesterol (module M00101, complete in this genome)
1. trans,trans-Farnesyl diphosphate => Presqualene diphosphate. 2 trans,trans-Farnesyl diphosphate <=> Diphosphate + Presqualene diphosphate (R00702, EC 2.5.1.21). Catalysed by farnesyl-diphosphate farnesyltransferase: fdft1 (121428167).
2. Presqualene diphosphate => Squalene. Presqualene diphosphate + NADPH + H+ <=> Diphosphate + Squalene + NADP+ (R02872, EC 2.5.1.21). Catalysed by farnesyl-diphosphate farnesyltransferase: fdft1.
3. Squalene => (S)-2,3-Epoxysqualene. Squalene + Oxygen + [Reduced NADPH---hemoprotein reductase] <=> (S)-2,3-Epoxysqualene + [Oxidized NADPH---hemoprotein reductase] + H2O (R02874, EC 1.14.14.17). Catalysed by squalene monooxygenase: sqle (121431345), 121431359.
4. (S)-2,3-Epoxysqualene <=> Lanosterol (R03199, EC 5.4.99.7). Catalysed by lanosterol synthase: lss (121426128).
5. Lanosterol => 4,4-Dimethyl-5alpha-cholesta-8,14,24-trien-3beta-ol. Lanosterol + 3 [Reduced NADPH---hemoprotein reductase] + 3 Oxygen <=> 4,4-Dimethyl-5alpha-cholesta-8,14,24-trien-3beta-ol + Formate + 3 [Oxidized NADPH---hemoprotein reductase] + 4 H2O (R05640, EC 1.14.14.154). Catalysed by sterol 14alpha-demethylase: 121413849, 121414019.
6. 4,4-Dimethyl-5alpha-cholesta-8,14,24-trien-3beta-ol => 14-Demethyllanosterol. 14-Demethyllanosterol + NADP+ <=> 4,4-Dimethyl-5alpha-cholesta-8,14,24-trien-3beta-ol + NADPH + H+ (R05639, EC 1.3.1.70). Catalysed by Delta14-sterol reductase (lamin-B receptor): 121419382.
7. 14-Demethyllanosterol => 4alpha-Methylzymosterol-4-carboxylate. 14-Demethyllanosterol + 6 Ferrocytochrome b5 + 3 Oxygen + 6 H+ <=> 4alpha-Methylzymosterol-4-carboxylate + 6 Ferricytochrome b5 + 4 H2O (R07509, EC 1.14.18.9). Catalysed by methylsterol monooxygenase: 121411425, 121426422, 121426907.
8. 4alpha-Methylzymosterol-4-carboxylate => 3-Keto-4-methylzymosterol. 4alpha-Methylzymosterol-4-carboxylate + NADP+ <=> 3-Keto-4-methylzymosterol + NADPH + H+ + CO2 (R07494, EC 1.1.1.170). Catalysed by sterol-4alpha-carboxylate 3-dehydrogenase (decarboxylating): 121415015.
9. 3-Keto-4-methylzymosterol => 4alpha-Methylzymosterol. 3-Keto-4-methylzymosterol + NADPH + H+ <=> 4alpha-Methylzymosterol + NADP+ (R07495, EC 1.1.1.270). Catalysed by 17beta-estradiol 17-dehydrogenase / 3beta-hydroxysteroid 3-dehydrogenase: hsd17b7 (121428483).
10. 4alpha-Methylzymosterol => 4alpha-Carboxy-5alpha-cholesta-8,24-dien-3beta-ol. 4alpha-Methylzymosterol + 6 Ferrocytochrome b5 + 3 Oxygen + 6 H+ <=> 4alpha-Carboxy-5alpha-cholesta-8,24-dien-3beta-ol + 6 Ferricytochrome b5 + 4 H2O (R12403, EC 1.14.18.9). Catalysed by methylsterol monooxygenase: 121411425, 121426422, 121426907.
11. 4alpha-Carboxy-5alpha-cholesta-8,24-dien-3beta-ol => Zymosterone. 4alpha-Carboxy-5alpha-cholesta-8,24-dien-3beta-ol + NADP+ <=> Zymosterone + NADPH + H+ + CO2 (R12404, EC 1.1.1.170). Catalysed by sterol-4alpha-carboxylate 3-dehydrogenase (decarboxylating): 121415015.
12. Zymosterone => Zymosterol. Zymosterone + NADPH + H+ <=> Zymosterol + NADP+ (R12405, EC 1.1.1.270). Catalysed by 17beta-estradiol 17-dehydrogenase / 3beta-hydroxysteroid 3-dehydrogenase: hsd17b7.
13. Zymosterol <=> 5alpha-Cholest-8-en-3beta-ol. Zymosterol + NADPH + H+ <=> 5alpha-Cholest-8-en-3beta-ol + NADP+ (R07498, EC 1.3.1.72). Catalysed by Delta24-sterol reductase: dhcr24 (121424011).
14. 5alpha-Cholest-8-en-3beta-ol => Lathosterol. Lathosterol <=> 5alpha-Cholest-8-en-3beta-ol (R03353, EC 5.3.3.5). Catalysed by cholestenol Delta-isomerase: ebp (121411597).
15. Lathosterol => 7-Dehydrocholesterol. Lathosterol + 2 Ferrocytochrome b5 + Oxygen + 2 H+ <=> 7-Dehydrocholesterol + 2 Ferricytochrome b5 + 2 H2O (R07215, EC 1.14.19.20). Catalysed by Delta7-sterol 5-desaturase: sc5d (121407956), 121431550, 121431726, 121431728, 121431747.
16. 7-Dehydrocholesterol => Cholesterol. Cholesterol + NAD+ <=> 7-Dehydrocholesterol + NADH + H+ (R01451, EC 1.3.1.21). Catalysed by 7-dehydrocholesterol reductase: 121422238. Alternatively: Cholesterol + NADP+ <=> 7-Dehydrocholesterol + NADPH + H+ (R01456, EC 1.3.1.21). Catalysed by 7-dehydrocholesterol reductase: 121422238.

## Further reactions
Obtusifoliol => 4alpha-Methyl-5alpha-ergosta-8,14,24(28)-trien-3beta-ol. Obtusifoliol + 3 [Reduced NADPH---hemoprotein reductase] + 3 Oxygen <=> 4alpha-Methyl-5alpha-ergosta-8,14,24(28)-trien-3beta-ol + Formate + 3 [Oxidized NADPH---hemoprotein reductase] + 4 H2O (R05731, EC 1.14.14.154). Catalysed by sterol 14alpha-demethylase: 121413849, 121414019.
4alpha-Methylfecosterol <=> 24-Methylenelophenol (R07484, EC 5.3.3.5). Catalysed by cholestenol Delta-isomerase: ebp.
Delta7-Avenasterol => 5-Dehydroavenasterol. Delta7-Avenasterol + 2 Ferrocytochrome b5 + Oxygen + 2 H+ <=> 5-Dehydroavenasterol + 2 Ferricytochrome b5 + 2 H2O (R07486, EC 1.14.19.20). Catalysed by Delta7-sterol 5-desaturase: sc5d, 121431550, 121431726, 121431728, 121431747.
5-Dehydroavenasterol <=> Isofucosterol (R07487, EC 1.3.1.21). Catalysed by 7-dehydrocholesterol reductase: 121422238.
Isofucosterol => beta-Sitosterol. Isofucosterol + NADPH + H+ <=> beta-Sitosterol + NADP+ (R07488, EC 1.3.1.-). Catalysed by Delta24-sterol reductase: dhcr24.
Episterol => 5-Dehydroepisterol. Episterol + 2 Ferrocytochrome b5 + Oxygen + 2 H+ <=> 5-Dehydroepisterol + 2 Ferricytochrome b5 + 2 H2O (R07491, EC 1.14.19.20). Catalysed by Delta7-sterol 5-desaturase: sc5d, 121431550, 121431726, 121431728, 121431747.
5-Dehydroepisterol <=> 24-Methylenecholesterol (R07492, EC 1.3.1.21). Catalysed by 7-dehydrocholesterol reductase: 121422238.
24-Methylenecholesterol => Campesterol. 24-Methylenecholesterol + NADPH + H+ <=> Campesterol + NADP+ (R07493, EC 1.3.1.-). Catalysed by Delta24-sterol reductase: dhcr24.
Episterol => 5,7,24(28)-Ergostatrienol. Episterol + 2 Ferrocytochrome b5 + Oxygen + 2 H+ <=> 5,7,24(28)-Ergostatrienol + 2 Ferricytochrome b5 + 2 H2O (R07505). Catalysed by Delta7-sterol 5-desaturase: sc5d, 121431550, 121431726, 121431728, 121431747.
24-Methylenecholesterol => 24-epi-Campesterol. 24-Methylenecholesterol + NADPH + H+ <=> 24-epi-Campesterol + NADP+ (R11096, EC 1.3.1.-). Catalysed by Delta24-sterol reductase: dhcr24.
Lanosterol <=> 24,25-Dihydrolanosterol. Lanosterol + NADPH + H+ <=> 24,25-Dihydrolanosterol + NADP+ (R03689, EC 1.3.1.72). Catalysed by Delta24-sterol reductase: dhcr24.
Lanosterol => 4,4-Dimethyl-5alpha-cholesta-8,14,24-trien-3beta-ol. Lanosterol + 6 Reduced ferredoxin + 6 H+ + 3 Oxygen <=> 4,4-Dimethyl-5alpha-cholesta-8,14,24-trien-3beta-ol + Formate + 6 Oxidized ferredoxin + 4 H2O (R12323, EC 1.14.15.36). Catalysed by sterol 14alpha-demethylase: 121413849, 121414019.
14-Demethyllanosterol <=> 4,4-Dimethyl-5alpha-cholesta-8-en-3beta-ol. 14-Demethyllanosterol + NADPH + H+ <=> 4,4-Dimethyl-5alpha-cholesta-8-en-3beta-ol + NADP+ (R07499, EC 1.3.1.72). Catalysed by Delta24-sterol reductase: dhcr24.
Zymosterol <=> 5alpha-Cholesta-7,24-dien-3beta-ol (R04804, EC 5.3.3.5). Catalysed by cholestenol Delta-isomerase: ebp.
7-Dehydrodesmosterol <=> 7-Dehydrocholesterol. 7-Dehydrodesmosterol + NADPH + H+ <=> 7-Dehydrocholesterol + NADP+ (R07507, EC 1.3.1.72). Catalysed by Delta24-sterol reductase: dhcr24.
Lathosterol <=> 5alpha-Cholesta-7,24-dien-3beta-ol. Lathosterol + NADP+ <=> 5alpha-Cholesta-7,24-dien-3beta-ol + NADPH + H+ (R05703, EC 1.3.1.72). Catalysed by Delta24-sterol reductase: dhcr24.
Cholesterol <=> Desmosterol. Cholesterol + NADP+ <=> Desmosterol + H+ + NADPH (R01457, EC 1.3.1.72). Catalysed by Delta24-sterol reductase: dhcr24.
Cholesterol <=> Cholesterol ester. Acyl-CoA + Cholesterol <=> CoA + Cholesterol ester (R01461, EC 2.3.1.26). Catalysed by sterol O-acyltransferase: 121425934.
Cholesterol ester => Cholesterol. Cholesterol ester + H2O <=> Cholesterol + Fatty acid (R01462, EC 3.1.1.13). Catalysed by lysosomal acid lipase/cholesteryl ester hydrolase: 121406381, 121431771.

## Modules complete in this genome
Cholesterol biosynthesis, FPP => cholesterol (M00101)
